Organism: Riemerella columbipharyngis. Proteins placed by automatic annotation (unreviewed entries).

Member: thymidylate synthase (EC 2.1.1.45). Genes: thyA (SAMN05421544_101128, A0A1G6YE26)
  dUMP + (6R)-5,10-methylene-5,6,7,8-tetrahydrofolate = 7,8-dihydrofolate + dTMP [RHEA:12104]

Pathway: dTTP biosynthesis (pyrimidine metabolism) in Riemerella columbipharyngis.
